Glycerophospholipid metabolism in Flavonifractor plautii ERR1022312
Subsystem of AGORA2 Flavonifractor plautii ERR1022312, a genome-scale metabolic model of Flavonifractor plautii ERR1022312, version 2.01. It holds 137 reactions and 17 genes.

- 1,2-Dianteisoheptadecanoyl-sn-glycerol + UDPglucose ⇌ H+ + Monoglucosyl-1,2 dianteisoheptadecanoylglycerol + UDP in the cytosol. anteisoheptadecanoyl-UDP-glucosyltransferase (monoglucosyl), encoded by ERR1022312.contigs.RAST.CDS.2698.
- Monoglucosyl-1,2 dianteisoheptadecanoylglycerol + UDPglucose ⇌ Diglucosyl-1,2 dianteisoheptadecanoylglycerol + H+ + UDP in the cytosol. anteisoheptadecanoyl-UDP-glucosyltransferase (diglucosyl), encoded by ERR1022312.contigs.RAST.CDS.2698.
- 14-methyl-hexa-decanoyl-ACP + CoA ⇌ acyl carrier protein + fa12coa,Anteiso-C17:0 CoA Anteisoheptadecanoyl-CoA in the cytosol. 14-methyl-hexa-decanoyl-ACP[acyl-carrier-protein] transferase (EC 2.3.1.180), encoded by ERR1022312.contigs.RAST.CDS.4653.
- 2-methylbutanoyl-CoA(4-) + acyl carrier protein ⇌ 2-methylbutanoyl-ACP,2-methylbutyryl-ACP + CoA in the cytosol. 2-methylbutanoyl-CoA[acyl-carrier-protein] transferase (EC 2.3.1.180), encoded by ERR1022312.contigs.RAST.CDS.4653.
- 12-methyl-tetra-decanoyl-ACP + CoA ⇌ acyl carrier protein + fa4coa,Anteiso-C15:0 CoA Anteisopentadecanoyl-CoA in the cytosol. 12-methyl-tetra-decanoyl-ACP[acyl-carrier-protein] transferase (EC 2.3.1.180), encoded by ERR1022312.contigs.RAST.CDS.4653.
- acyl carrier protein + isobutyryl-CoA(4-) ⇌ 2-methylpropionyl-ACP,isobutyryl-ACP + CoA in the cytosol. 2-methylpropionyl-CoA[acyl-carrier-protein] transferase (EC 2.3.1.180), encoded by ERR1022312.contigs.RAST.CDS.4653.
- 14-methyl-pentadecanoyl-ACP + CoA ⇌ acyl carrier protein + fa6coa,Iso-C16:0 CoA Isohexadecanoyl-CoA in the cytosol. 14-methyl-pentadecanoyl-ACP[acyl-carrier-protein] transferase (EC 2.3.1.180), encoded by ERR1022312.contigs.RAST.CDS.4653.
- 15-methyl-hexa-decanoyl-ACP + CoA ⇌ acyl carrier protein + fa11coa, Iso-C17:0 CoA Isoheptadecanoyl-CoA in the cytosol. 15-methyl-hexa-decanoyl-ACP[acyl-carrier-protein] transferase (EC 2.3.1.180), encoded by ERR1022312.contigs.RAST.CDS.4653.
- 13-methyl-tetra-decanoyl-ACP + CoA ⇌ acyl carrier protein + fa3coa,Iso-C15:0 CoA Isopentadecanoyl-CoA in the cytosol. 13-methyl-tetra-decanoyl-ACP[acyl-carrier-protein] transferase (EC 2.3.1.180), encoded by ERR1022312.contigs.RAST.CDS.4653.
- 12-methyl-tridecanoyl-ACP + CoA ⇌ acyl carrier protein + fa1coa,Iso-C14:0 CoA Isotetradecanoyl-CoA in the cytosol. 12-methyl-tridecanoyl-ACP[acyl-carrier-protein] transferase (EC 2.3.1.180), encoded by ERR1022312.contigs.RAST.CDS.4653.
- acyl carrier protein + Isovaleryl-CoA ⇌ 3-methylbutanoyl-ACP,isovaleryl-ACP + CoA in the cytosol. 3-methylbutanoyl-CoA[acyl-carrier-protein] transferase (EC 2.3.1.180), encoded by ERR1022312.contigs.RAST.CDS.4653.
- CoA + Palmitoyl-ACP (n-C16:0ACP) ⇌ acyl carrier protein + Palmitoyl-CoA (n-C16:0CoA) in the cytosol. hexadecanoyl-ACP[acyl-carrier-protein] transferase (EC 2.3.1.180), encoded by ERR1022312.contigs.RAST.CDS.4653.
- CoA + Octadecanoyl-ACP (n-C18:0ACP) ⇌ acyl carrier protein + Stearoyl-CoA (n-C18:0CoA) in the cytosol. stearyl-ACP[acyl-carrier-protein] transferase (EC 2.3.1.180), encoded by ERR1022312.contigs.RAST.CDS.4653.
- CoA + Myristoyl-ACP (n-C14:0ACP) ⇌ acyl carrier protein + Tetradecanoyl-CoA (n-C14:0CoA) in the cytosol. tetradecanoyl-ACP[acyl-carrier-protein] transferase (EC 2.3.1.180), encoded by ERR1022312.contigs.RAST.CDS.4653.
- 1-tetradecanoyl-sn-glycerol 3-phosphate + Tetradecanoyl-CoA (n-C14:0CoA) → CoA + 1,2-ditetradecanoyl-sn-glycerol 3-phosphate in the cytosol. myristoyl-1-acylglycerol-3-phosphate O-acyltransferase (EC 2.3.1.51), encoded by ERR1022312.contigs.RAST.CDS.1031.
- CTP + H+ + 1,2-ditetradecanoyl-sn-glycerol 3-phosphate → CDP-1,2-ditetradecanoylglycerol + Diphosphate in the cytosol. CDP-diacylglycerol synthetase (n-C14:0) (EC 2.7.7.41), encoded by ERR1022312.contigs.RAST.CDS.2873.
- CDP-1,2-ditetradecanoylglycerol + Glycerol 3-phosphate → CMP + H+ + Phosphatidylglycerophosphate (ditetradecanoyl, n-C14:0) in the cytosol. Phosphatidylglycerol synthase (n-C14:0) (EC 2.7.8.5), encoded by ERR1022312.contigs.RAST.CDS.4635 or ERR1022312.contigs.RAST.CDS.3040.
- 1-octadecanoyl-sn-glycerol 3-phosphate + Stearoyl-CoA (n-C18:0CoA) → CoA + 1,2-dioctadecanoyl-sn-glycerol 3-phosphate in the cytosol. stearoyl-1-acylglycerol-3-phosphate O-acyltransferase (EC 2.3.1.51), encoded by ERR1022312.contigs.RAST.CDS.1031.
- CTP + H+ + 1,2-dioctadecanoyl-sn-glycerol 3-phosphate → CDP-1,2-dioctadecanoylglycerol + Diphosphate in the cytosol. CDP-diacylglycerol synthetase (n-C18:0) (EC 2.7.7.41), encoded by ERR1022312.contigs.RAST.CDS.2873.
- CDP-1,2-dioctadecanoylglycerol + Glycerol 3-phosphate → CMP + H+ + Phosphatidylglycerophosphate (dioctadecanoyl, n-C18:0) in the cytosol. Phosphatidylglycerol synthase (n-C18:0) (EC 2.7.8.5), encoded by ERR1022312.contigs.RAST.CDS.4635 or ERR1022312.contigs.RAST.CDS.3040.
- H2O + Phosphatidylglycerophosphate (dioctadecanoyl, n-C18:0) → Phosphatidylglycerol (dioctadecanoyl, n-C18:0) + phosphate in the cytosol. phosphatidylglycerol phosphate phosphatase (n-C18:0) (EC 3.1.3.27), no gene assigned.
- 2 Phosphatidylglycerol (dioctadecanoyl, n-C18:0) ⇌ cardiolipin (tetraoctadecanoyl, n-C18:0) + Glycerol in the cytosol. stearoyl-cardiolipin synthase (EC 2.7.8.-), encoded by ERR1022312.contigs.RAST.CDS.1602.
- 2 Phosphatidylglycerol (ditetradecanoyl, n-C14:0) ⇌ cardiolipin (tetratetradecanoyl, n-C14:0) + Glycerol in the cytosol. myristoyl-cardiolipin synthase (EC 2.7.8.-), encoded by ERR1022312.contigs.RAST.CDS.1602.
- 2 Phosphatidylglycerol (dihexadecanoyl, n-C16:0) ⇌ cardiolipin (tetrahexadecanoyl, n-C16:0) + Glycerol in the cytosol. palmitoyl-cardiolipin synthase (EC 2.7.8.-), encoded by ERR1022312.contigs.RAST.CDS.1602.
- 2 Phosphatidylglycerol (12-methyl-tetradecanoyl, anteiso-C15) ⇌ cardiolipin (12-methyl-tetradecanoyl, anteiso-C15) + Glycerol in the cytosol. anteisopentadecanoyl-cardiolipin synthase (EC 2.7.8.-), encoded by ERR1022312.contigs.RAST.CDS.1602.
- 2 Phosphatidylglycerol (14-methyl-hexadecanoyl, anteiso-C17) ⇌ cardiolipin (14-methyl-hexadecanoyl, anteiso-C17) + Glycerol in the cytosol. anteisoheptadecanoyl-cardiolipin synthase (EC 2.7.8.-), encoded by ERR1022312.contigs.RAST.CDS.1602.
- 2 Phosphatidylglycerol (12-methyltridecanoyl, iso-C14) ⇌ cardiolipin (12-methyl-tridecanoyl, iso-C14) + Glycerol in the cytosol. isotetradecanoyl-cardiolipin synthase (EC 2.7.8.-), encoded by ERR1022312.contigs.RAST.CDS.1602.
- 2 Phosphatidylglycerol (13-methyltetradecanoyl, iso-C15) ⇌ cardiolipin (13-methyl-tetradecanoyl, iso-C15) + Glycerol in the cytosol. isopentadecanoyl-cardiolipin synthase (EC 2.7.8.-), encoded by ERR1022312.contigs.RAST.CDS.1602.
- 2 Phosphatidylglycerol (14-methylpentadecanoyl, iso-C16) ⇌ cardiolipin (14-methyl-pentadecanoyl, iso-C16) + Glycerol in the cytosol. isohexadecanoyl-cardiolipin synthase (EC 2.7.8.-), encoded by ERR1022312.contigs.RAST.CDS.1602.
- 2 Phosphatidylglycerol (15-methyl-hexadecanoyl, iso-C17) ⇌ cardiolipin (15-methyl-hexadecanoyl, iso-C17) + Glycerol in the cytosol. isoheptadecanoyl-cardiolipin synthase (EC 2.7.8.-), encoded by ERR1022312.contigs.RAST.CDS.1602.
- Glycerol + NAD+ → glycerone + H+ + NADH in the cytosol. Glycerol dehydrogenase (EC 1.1.1.6), encoded by ERR1022312.contigs.RAST.CDS.1541 or ERR1022312.contigs.RAST.CDS.1372 or ERR1022312.contigs.RAST.CDS.1671.
- ATP + Glycerol → ADP + Glycerol 3-phosphate + H+ in the cytosol. Glycerol Kinase (EC 2.7.1.30), encoded by ERR1022312.contigs.RAST.CDS.880.
- Dodecanoyl-ACP (n-C12:0ACP) + Glycerol 3-phosphate → 1-acyl-sn-glycerol 3-phosphate(2-) + acyl carrier protein in the cytosol. glycerol-3-phosphate acyltransferase (C12:0) (EC 2.3.1.15), encoded by ERR1022312.contigs.RAST.CDS.4534 and ERR1022312.contigs.RAST.CDS.897.
- 1-acyl-sn-glycerol 3-phosphate(2-) + Dodecanoyl-ACP (n-C12:0ACP) → acyl carrier protein + 1,2-didodecanoyl-sn-glycerol 3-phosphate in the cytosol. 1-tetradecanoyl-sn-glycerol 3-phosphate O-acyltransferase (n-C12:0) (EC 2.3.1.51), encoded by ERR1022312.contigs.RAST.CDS.1031.
- CTP + H+ + 1,2-didodecanoyl-sn-glycerol 3-phosphate → CDP-1,2-didodecanoylglycerol + Diphosphate in the cytosol. CDP-diacylglycerol synthetase (n-C12:0) (EC 2.7.7.41), encoded by ERR1022312.contigs.RAST.CDS.2873.
- CDP-1,2-didodecanoylglycerol + Glycerol 3-phosphate → CMP + H+ + Phosphatidylglycerophosphate (didodecanoyl, n-C12:0) in the cytosol. Phosphatidylglycerol synthase (n-C12:0) (EC 2.7.8.5), encoded by ERR1022312.contigs.RAST.CDS.3040 or ERR1022312.contigs.RAST.CDS.4635.
- 1-acyl-sn-glycerol 3-phosphate(2-) + H2O → laurate + Glycerol 3-phosphate + H+ in the cytosol. Lysophospholipase L1 (2-acylglycerophosphotidate, n-C12:0) (EC 3.1.1.5), encoded by ERR1022312.contigs.RAST.CDS.2386.
- Glycerol 3-phosphate + Myristoyl-ACP (n-C14:0ACP) → 1-tetradecanoyl-sn-glycerol 3-phosphate + acyl carrier protein in the cytosol. glycerol-3-phosphate acyltransferase (C14:0) (EC 2.3.1.15), encoded by ERR1022312.contigs.RAST.CDS.897 and ERR1022312.contigs.RAST.CDS.4534.
- 1-tetradecanoyl-sn-glycerol 3-phosphate + Myristoyl-ACP (n-C14:0ACP) → acyl carrier protein + 1,2-ditetradecanoyl-sn-glycerol 3-phosphate in the cytosol. 1-tetradecanoyl-sn-glycerol 3-phosphate O-acyltransferase (n-C14:0) (EC 2.3.1.51), encoded by ERR1022312.contigs.RAST.CDS.1031.
- 1-tetradecanoyl-sn-glycerol 3-phosphate + H2O → Glycerol 3-phosphate + H+ + tetradecanoate (n-C14:0) in the cytosol. Lysophospholipase L1 (2-acylglycerophosphotidate, n-C14:0) (EC 3.1.1.5), encoded by ERR1022312.contigs.RAST.CDS.2386.
- Glycerol 3-phosphate + cis-tetradec-7-enoyl-[acyl-carrier protein] (n-C14:1) → 1-tetradec-7-enoyl-sn-glycerol 3-phosphate + acyl carrier protein in the cytosol. glycerol-3-phosphate acyltransferase (C14:1) (EC 2.3.1.15), encoded by ERR1022312.contigs.RAST.CDS.4534 and ERR1022312.contigs.RAST.CDS.897.
- 1-tetradec-7-enoyl-sn-glycerol 3-phosphate + cis-tetradec-7-enoyl-[acyl-carrier protein] (n-C14:1) → acyl carrier protein + 1,2-ditetradec-7-enoyl-sn-glycerol 3-phosphate in the cytosol. 1-tetradec-7-enoyl-sn-glycerol 3-phosphate O-acyltransferase (n-C14:1) (EC 2.3.1.51), encoded by ERR1022312.contigs.RAST.CDS.1031.
- CTP + H+ + 1,2-ditetradec-7-enoyl-sn-glycerol 3-phosphate → CDP-1,2-ditetradec-7-enoylglycerol + Diphosphate in the cytosol. CDP-diacylglycerol synthetase (n-C14:1) (EC 2.7.7.41), encoded by ERR1022312.contigs.RAST.CDS.2873.
- CDP-1,2-ditetradec-7-enoylglycerol + Glycerol 3-phosphate → CMP + H+ + Phosphatidylglycerophosphate (ditetradec-7-enoyl, n-C14:1) in the cytosol. Phosphatidylglycerol synthase (n-C14:1) (EC 2.7.8.5), encoded by ERR1022312.contigs.RAST.CDS.4635 or ERR1022312.contigs.RAST.CDS.3040.
- 1-tetradec-7-enoyl-sn-glycerol 3-phosphate + H2O → Glycerol 3-phosphate + H+ + tetradecenoate (n-C14:1) in the cytosol. Lysophospholipase L1 (2-acylglycerophosphotidate, n-C14:1) (EC 3.1.1.5), encoded by ERR1022312.contigs.RAST.CDS.2386.
- Glycerol 3-phosphate + Palmitoyl-ACP (n-C16:0ACP) → 1-hexadecanoyl-sn-glycerol 3-phosphate + acyl carrier protein in the cytosol. glycerol-3-phosphate acyltransferase (C16:0) (EC 2.3.1.15), encoded by ERR1022312.contigs.RAST.CDS.4534 and ERR1022312.contigs.RAST.CDS.897.
- 1-hexadecanoyl-sn-glycerol 3-phosphate + Palmitoyl-CoA (n-C16:0CoA) → CoA + 1,2-dihexadecanoyl-sn-glycerol 3-phosphate in the cytosol. palmitoyl-1-acylglycerol-3-phosphate O-acyltransferase (EC 2.3.1.51), encoded by ERR1022312.contigs.RAST.CDS.1031.
- CTP + H+ + 1,2-dihexadecanoyl-sn-glycerol 3-phosphate → CDP-1,2-dihexadecanoylglycerol + Diphosphate in the cytosol. CDP-diacylglycerol synthetase (n-C16:0) (EC 2.7.7.41), encoded by ERR1022312.contigs.RAST.CDS.2873.
- CDP-1,2-dihexadecanoylglycerol + Glycerol 3-phosphate → CMP + H+ + Phosphatidylglycerophosphate (dihexadecanoyl, n-C16:0) in the cytosol. Phosphatidylglycerol synthase (n-C16:0) (EC 2.7.8.5), encoded by ERR1022312.contigs.RAST.CDS.4635 or ERR1022312.contigs.RAST.CDS.3040.
- 1-hexadecanoyl-sn-glycerol 3-phosphate + Palmitoyl-ACP (n-C16:0ACP) → acyl carrier protein + 1,2-dihexadecanoyl-sn-glycerol 3-phosphate in the cytosol. 1-hexadecanoyl-sn-glycerol 3-phosphate O-acyltransferase (n-C16:0) (EC 2.3.1.51), encoded by ERR1022312.contigs.RAST.CDS.1031.
- 1-hexadecanoyl-sn-glycerol 3-phosphate + H2O → Glycerol 3-phosphate + H+ + Hexadecanoate (n-C16:0) in the cytosol. Lysophospholipase L1 (2-acylglycerophosphotidate, n-C16:0) (EC 3.1.1.5), encoded by ERR1022312.contigs.RAST.CDS.2386.
- Glycerol 3-phosphate + cis-hexadec-9-enoyl-[acyl-carrier protein] (n-C16:1) → 1-hexadec-9-enoyl-sn-glycerol 3-phosphate + acyl carrier protein in the cytosol. glycerol-3-phosphate acyltransferase (C16:1) (EC 2.3.1.15), encoded by ERR1022312.contigs.RAST.CDS.897 and ERR1022312.contigs.RAST.CDS.4534.
- 1-hexadec-9-enoyl-sn-glycerol 3-phosphate + cis-hexadec-9-enoyl-[acyl-carrier protein] (n-C16:1) → acyl carrier protein + 1,2-dihexadec-9-enoyl-sn-glycerol 3-phosphate in the cytosol. 1-hexadec-7-enoyl-sn-glycerol 3-phosphate O-acyltransferase (n-C16:1) (EC 2.3.1.51), encoded by ERR1022312.contigs.RAST.CDS.1031.
- CTP + H+ + 1,2-dihexadec-9-enoyl-sn-glycerol 3-phosphate → CDP-1,2-dihexadec-9-enoylglycerol + Diphosphate in the cytosol. CDP-diacylglycerol synthetase (n-C16:1) (EC 2.7.7.41), encoded by ERR1022312.contigs.RAST.CDS.2873.
- CDP-1,2-dihexadec-9-enoylglycerol + Glycerol 3-phosphate → CMP + H+ + Phosphatidylglycerophosphate (dihexadec-9-enoyl, n-C16:1) in the cytosol. Phosphatidylglycerol synthase (n-C16:1) (EC 2.7.8.5), encoded by ERR1022312.contigs.RAST.CDS.4635 or ERR1022312.contigs.RAST.CDS.3040.
- 1-hexadec-9-enoyl-sn-glycerol 3-phosphate + H2O → Glycerol 3-phosphate + H+ + Hexadecenoate (n-C16:1) in the cytosol. Lysophospholipase L1 (2-acylglycerophosphotidate, n-C16:1) (EC 3.1.1.5), encoded by ERR1022312.contigs.RAST.CDS.2386.
- Glycerol 3-phosphate + Octadecanoyl-ACP (n-C18:0ACP) → 1-octadecanoyl-sn-glycerol 3-phosphate + acyl carrier protein in the cytosol. glycerol-3-phosphate acyltransferase (C18:0) (EC 2.3.1.15), encoded by ERR1022312.contigs.RAST.CDS.897 and ERR1022312.contigs.RAST.CDS.4534.
- 1-octadecanoyl-sn-glycerol 3-phosphate + Octadecanoyl-ACP (n-C18:0ACP) → acyl carrier protein + 1,2-dioctadecanoyl-sn-glycerol 3-phosphate in the cytosol. 1-octadecanoyl-sn-glycerol 3-phosphate O-acyltransferase (n-C18:0) (EC 2.3.1.51), encoded by ERR1022312.contigs.RAST.CDS.1031.
- 1-octadecanoyl-sn-glycerol 3-phosphate + H2O → Glycerol 3-phosphate + H+ + octadecanoate (n-C18:0) in the cytosol. Lysophospholipase L1 (2-acylglycerophosphotidate, n-C18:0) (EC 3.1.1.5), encoded by ERR1022312.contigs.RAST.CDS.2386.
- Glycerol 3-phosphate + cis-octadec-11-enoyl-[acyl-carrier protein] (n-C18:1) → 1-octadec-11-enoyl-sn-glycerol 3-phosphate + acyl carrier protein in the cytosol. glycerol-3-phosphate acyltransferase (C18:1) (EC 2.3.1.15), encoded by ERR1022312.contigs.RAST.CDS.4534 and ERR1022312.contigs.RAST.CDS.897.
- 1-octadec-11-enoyl-sn-glycerol 3-phosphate + cis-octadec-11-enoyl-[acyl-carrier protein] (n-C18:1) → acyl carrier protein + 1,2-dioctadec-11-enoyl-sn-glycerol 3-phosphate in the cytosol. 1-octadec-7-enoyl-sn-glycerol 3-phosphate O-acyltransferase (n-C18:1) (EC 2.3.1.51), encoded by ERR1022312.contigs.RAST.CDS.1031.
- CTP + H+ + 1,2-dioctadec-11-enoyl-sn-glycerol 3-phosphate → CDP-1,2-dioctadec-11-enoylglycerol + Diphosphate in the cytosol. CDP-diacylglycerol synthetase (n-C18:1) (EC 2.7.7.41), encoded by ERR1022312.contigs.RAST.CDS.2873.
- CDP-1,2-dioctadec-11-enoylglycerol + Glycerol 3-phosphate → CMP + H+ + Phosphatidylglycerophosphate (dioctadec-11-enoyl, n-C18:1) in the cytosol. Phosphatidylglycerol synthase (n-C18:1) (EC 2.7.8.5), encoded by ERR1022312.contigs.RAST.CDS.3040 or ERR1022312.contigs.RAST.CDS.4635.
- 1-octadec-11-enoyl-sn-glycerol 3-phosphate + H2O → Glycerol 3-phosphate + H+ + octadecenoate (n-C18:1) in the cytosol. Lysophospholipase L1 (2-acylglycerophosphotidate, n-C18:1) (EC 3.1.1.5), encoded by ERR1022312.contigs.RAST.CDS.2386.
- fa4coa,Anteiso-C15:0 CoA Anteisopentadecanoyl-CoA + Glycerol 3-phosphate + H+ → 1-anteisopentadecanoyl-sn-glycerol 3-phosphate (12-methyl-tetradecanoyl, anteiso-C15) + CoA in the cytosol. anteisopentadecanoyl-glycerol-3-phosphate O-acyltransferase (EC 2.3.1.15), encoded by ERR1022312.contigs.RAST.CDS.897 and ERR1022312.contigs.RAST.CDS.4534.
- 1-anteisopentadecanoyl-sn-glycerol 3-phosphate (12-methyl-tetradecanoyl, anteiso-C15) + fa4coa,Anteiso-C15:0 CoA Anteisopentadecanoyl-CoA → CoA + H+ + 1,2-dianteisopentadecanoyl-sn-glycerol 3-phosphate (12-methyl-tetradecanoyl, anteiso-C15) in the cytosol. anteisopentadecanoyl-1-acylglycerol-3-phosphate O-acyltransferase (EC 2.3.1.51), encoded by ERR1022312.contigs.RAST.CDS.1031.
- CTP + H+ + 1,2-dianteisopentadecanoyl-sn-glycerol 3-phosphate (12-methyl-tetradecanoyl, anteiso-C15) → CDP-1,2-dianteisopentadecanoylglycerol (12-methyl-tetradecanoyl, anteiso-C15) + Diphosphate in the cytosol. anteisopentadecanoyl-phosphatidate cytidylyltransferase (EC 2.7.7.41), encoded by ERR1022312.contigs.RAST.CDS.2873.
- CDP-1,2-dianteisopentadecanoylglycerol (12-methyl-tetradecanoyl, anteiso-C15) + Glycerol 3-phosphate → CMP + H+ + Phosphatidylglycerophosphate (12-methyl-tetradecanoyl, anteiso-C15) in the cytosol. anteisopentadecanoyl-CDPdiacylglycerolsn-glycerol-3-phosphate 3-phosphatidyltransferase (EC 2.7.8.5), encoded by ERR1022312.contigs.RAST.CDS.3040 or ERR1022312.contigs.RAST.CDS.4635.
- fa12coa,Anteiso-C17:0 CoA Anteisoheptadecanoyl-CoA + Glycerol 3-phosphate → 1-anteisoheptadecanoyl-sn-glycerol 3-phosphate (14-methyl-hexadecanoyl, anteiso-C17) + CoA in the cytosol. anteisoheptadecanoyl-glycerol-3-phosphate O-acyltransferase (EC 2.3.1.15), encoded by ERR1022312.contigs.RAST.CDS.897 and ERR1022312.contigs.RAST.CDS.4534.
- 1-anteisoheptadecanoyl-sn-glycerol 3-phosphate (14-methyl-hexadecanoyl, anteiso-C17) + fa12coa,Anteiso-C17:0 CoA Anteisoheptadecanoyl-CoA → CoA + 1,2-dianteisoheptadecanoyl-sn-glycerol 3-phosphate (14-methyl-hexadecanoyl, anteiso-C17) in the cytosol. anteisoheptadecanoyl-1-acylglycerol-3-phosphate O-acyltransferase (EC 2.3.1.51), encoded by ERR1022312.contigs.RAST.CDS.1031.
- CTP + H+ + 1,2-dianteisoheptadecanoyl-sn-glycerol 3-phosphate (14-methyl-hexadecanoyl, anteiso-C17) → CDP-1,2-dianteisoheptadecanoylglycerol (14-methyl-hexadecanoyl, anteiso-C17) + Diphosphate in the cytosol. anteisoheptadecanoyl-phosphatidate cytidylyltransferase (EC 2.7.7.41), encoded by ERR1022312.contigs.RAST.CDS.2873.
- CDP-1,2-dianteisoheptadecanoylglycerol (14-methyl-hexadecanoyl, anteiso-C17) + Glycerol 3-phosphate → CMP + H+ + Phosphatidylglycerophosphate (14-methyl-hexadecanoyl, anteiso-C17) in the cytosol. anteisoheptadecanoyl-CDPdiacylglycerolsn-glycerol-3-phosphate 3-phosphatidyltransferase (EC 2.7.8.5), encoded by ERR1022312.contigs.RAST.CDS.3040 or ERR1022312.contigs.RAST.CDS.4635.
- H2O + Phosphatidylglycerophosphate (14-methyl-hexadecanoyl, anteiso-C17) → Phosphatidylglycerol (14-methyl-hexadecanoyl, anteiso-C17) + phosphate in the cytosol. anteisoheptadecanoyl-Phosphatidylglycerophosphate phosphohydrolase (EC 3.1.3.27), no gene assigned.
- CDP-1,2-dianteisoheptadecanoylglycerol (14-methyl-hexadecanoyl, anteiso-C17) + L-serine → CMP + H+ + Phosphatidylserine (14-methyl-hexadecanoyl, anteiso-C17) in the cytosol. anteisoheptadecanoyl-CDPdiacylglycerol-serine O-phosphatidyltransferase (EC 2.7.8.8), no gene assigned.
- H+ + Phosphatidylserine (14-methyl-hexadecanoyl, anteiso-C17) → CO2 + Phosphatidylethanolamine (14-methyl-hexadecanoyl, anteiso-C17) in the cytosol. anteisoheptadecanoyl-phosphatidylserine decarboxylase (EC 4.1.1.65), no gene assigned.
- Glycerol 3-phosphate + H+ + fa1coa,Iso-C14:0 CoA Isotetradecanoyl-CoA → 1-isotetradecanoyl-sn-glycerol 3-phosphate (12-methyl-tridecanoyl, iso-C14) + CoA in the cytosol. isotetradecanoyl-glycerol-3-phosphate O-acyltransferase (EC 2.3.1.15), encoded by ERR1022312.contigs.RAST.CDS.897 and ERR1022312.contigs.RAST.CDS.4534.
- 1-isotetradecanoyl-sn-glycerol 3-phosphate (12-methyl-tridecanoyl, iso-C14) + fa1coa,Iso-C14:0 CoA Isotetradecanoyl-CoA → CoA + H+ + 1,2-diisotetradecanoyl-sn-glycerol 3-phosphate (12-methyl-tridecanoyl, iso-C14) in the cytosol. isotetradecanoyl-1-acylglycerol-3-phosphate O-acyltransferase (EC 2.3.1.51), encoded by ERR1022312.contigs.RAST.CDS.1031.
- CTP + H+ + 1,2-diisotetradecanoyl-sn-glycerol 3-phosphate (12-methyl-tridecanoyl, iso-C14) → CDP-1,2-diisotetradecanoylglycerol (12-methyl-tridecanoyl, iso-C14) + Diphosphate in the cytosol. isotetradecanoyl-phosphatidate cytidylyltransferase (EC 2.7.7.41), encoded by ERR1022312.contigs.RAST.CDS.2873.
- CDP-1,2-diisotetradecanoylglycerol (12-methyl-tridecanoyl, iso-C14) + Glycerol 3-phosphate → CMP + H+ + Phosphatidylglycerophosphate (12-methyltridecanoyl, iso-C14) in the cytosol. isotetradecanoyl-CDPdiacylglycerolsn-glycerol-3-phosphate 3-phosphatidyltransferase (EC 2.7.8.5), encoded by ERR1022312.contigs.RAST.CDS.3040 or ERR1022312.contigs.RAST.CDS.4635.
- Glycerol 3-phosphate + H+ + fa3coa,Iso-C15:0 CoA Isopentadecanoyl-CoA → 1-isopentadecanoyl-sn-glycerol 3-phosphate (13-methyl-tetradecanoyl, iso-C15) + CoA in the cytosol. isopentadecanoyl-glycerol-3-phosphate O-acyltransferase (EC 2.3.1.15), encoded by ERR1022312.contigs.RAST.CDS.897 and ERR1022312.contigs.RAST.CDS.4534.
- 1-isopentadecanoyl-sn-glycerol 3-phosphate (13-methyl-tetradecanoyl, iso-C15) + fa3coa,Iso-C15:0 CoA Isopentadecanoyl-CoA → CoA + H+ + 1,2-diisopentadecanoyl-sn-glycerol 3-phosphate (13-methyl-tetradecanoyl, iso-C15) in the cytosol. isopentadecanoyl-1-acylglycerol-3-phosphate O-acyltransferase (EC 2.3.1.51), encoded by ERR1022312.contigs.RAST.CDS.1031.
- CTP + H+ + 1,2-diisopentadecanoyl-sn-glycerol 3-phosphate (13-methyl-tetradecanoyl, iso-C15) → CDP-1,2-diisopentadecanoylglycerol (13-methyl-tetradecanoyl, iso-C15) + Diphosphate in the cytosol. isopentadecanoyl-phosphatidate cytidylyltransferase (EC 2.7.7.41), encoded by ERR1022312.contigs.RAST.CDS.2873.
- CDP-1,2-diisopentadecanoylglycerol (13-methyl-tetradecanoyl, iso-C15) + Glycerol 3-phosphate → CMP + H+ + Phosphatidylglycerophosphate (13-methyltetradecanoyl, iso-C15) in the cytosol. isopentadecanoyl-CDPdiacylglycerolsn-glycerol-3-phosphate 3-phosphatidyltransferase (EC 2.7.8.5), encoded by ERR1022312.contigs.RAST.CDS.4635 or ERR1022312.contigs.RAST.CDS.3040.
- Glycerol 3-phosphate + H+ + fa6coa,Iso-C16:0 CoA Isohexadecanoyl-CoA → 1-isohexadecanoyl-sn-glycerol 3-phosphate (14-methyl-pentadecanoyl, iso-C16) + CoA in the cytosol. isohexadecanoyl-glycerol-3-phosphate O-acyltransferase (EC 2.3.1.15), encoded by ERR1022312.contigs.RAST.CDS.897 and ERR1022312.contigs.RAST.CDS.4534.
- 1-isohexadecanoyl-sn-glycerol 3-phosphate (14-methyl-pentadecanoyl, iso-C16) + fa6coa,Iso-C16:0 CoA Isohexadecanoyl-CoA → CoA + H+ + 1,2-diisohexadecanoyl-sn-glycerol 3-phosphate (14-methyl-pentadecanoyl, iso-C16) in the cytosol. isohexadecanoyl-1-acylglycerol-3-phosphate O-acyltransferase (EC 2.3.1.51), encoded by ERR1022312.contigs.RAST.CDS.1031.
- CTP + H+ + 1,2-diisohexadecanoyl-sn-glycerol 3-phosphate (14-methyl-pentadecanoyl, iso-C16) → CDP-1,2-diisohexadecanoylglycerol (14-methyl-pentadecanoyl, iso-C16) + Diphosphate in the cytosol. isohexadecanoyl-phosphatidate cytidylyltransferase (EC 2.7.7.41), encoded by ERR1022312.contigs.RAST.CDS.2873.
- CDP-1,2-diisohexadecanoylglycerol (14-methyl-pentadecanoyl, iso-C16) + Glycerol 3-phosphate → CMP + H+ + Phosphatidylglycerophosphate (14-methylpentadecanoyl, iso-C16) in the cytosol. isohexadecanoyl-CDPdiacylglycerolsn-glycerol-3-phosphate 3-phosphatidyltransferase (EC 2.7.8.5), encoded by ERR1022312.contigs.RAST.CDS.4635 or ERR1022312.contigs.RAST.CDS.3040.
- Glycerol 3-phosphate + fa11coa, Iso-C17:0 CoA Isoheptadecanoyl-CoA → 1-isoheptadecanoyl-sn-glycerol 3-phosphate (15-methyl-hexadecanoyl, iso-C17) + CoA in the cytosol. isoheptadecanoyl-glycerol-3-phosphate O-acyltransferase (EC 2.3.1.15), encoded by ERR1022312.contigs.RAST.CDS.4534 and ERR1022312.contigs.RAST.CDS.897.
- 1-isoheptadecanoyl-sn-glycerol 3-phosphate (15-methyl-hexadecanoyl, iso-C17) + fa11coa, Iso-C17:0 CoA Isoheptadecanoyl-CoA → CoA + 1,2-diisoheptadecanoyl-sn-glycerol 3-phosphate (15-methyl-hexadecanoyl, iso-C17) in the cytosol. isoheptadecanoyl-1-acylglycerol-3-phosphate O-acyltransferase (EC 2.3.1.51), encoded by ERR1022312.contigs.RAST.CDS.1031.
- CTP + H+ + 1,2-diisoheptadecanoyl-sn-glycerol 3-phosphate (15-methyl-hexadecanoyl, iso-C17) → CDP-1,2-diisoheptadecanoylglycerol (15-methyl-hexadecanoyl, iso-C17) + Diphosphate in the cytosol. isoheptadecanoyl-phosphatidate cytidylyltransferase (EC 2.7.7.41), encoded by ERR1022312.contigs.RAST.CDS.2873.
- CDP-1,2-diisoheptadecanoylglycerol (15-methyl-hexadecanoyl, iso-C17) + Glycerol 3-phosphate → CMP + H+ + Phosphatidylglycerophosphate (15-methyl-hexadecanoyl, iso-C17) in the cytosol. isoheptadecanoyl-CDPdiacylglycerolsn-glycerol-3-phosphate 3-phosphatidyltransferase (EC 2.7.8.5), encoded by ERR1022312.contigs.RAST.CDS.3040 or ERR1022312.contigs.RAST.CDS.4635.
- H2O + Phosphatidylglycerophosphate (15-methyl-hexadecanoyl, iso-C17) → Phosphatidylglycerol (15-methyl-hexadecanoyl, iso-C17) + phosphate in the cytosol. isoheptadecanoyl-Phosphatidylglycerophosphate phosphohydrolase (EC 3.1.3.27), no gene assigned.
- CDP-1,2-diisoheptadecanoylglycerol (15-methyl-hexadecanoyl, iso-C17) + L-serine → CMP + H+ + Phosphatidylserine (15-methyl-hexadecanoyl, iso-C17) in the cytosol. isoheptadecanoyl-CDPdiacylglycerol-serine O-phosphatidyltransferase (EC 2.7.8.8), no gene assigned.
- H+ + Phosphatidylserine (15-methyl-hexadecanoyl, iso-C17) → CO2 + Phosphatidylethanolamine (15-methyl-hexadecanoyl, iso-C17) in the cytosol. isoheptadecanoyl-phosphatidylserine decarboxylase (EC 4.1.1.65), no gene assigned.
- CTP + Glycerol 3-phosphate + H+ → CDPglycerol + Diphosphate in the cytosol. glycerol-3-phosphate cytidylyltransferase (EC 2.7.7.39), no gene assigned.
- Glycerol 3-phosphate + NAD+ ⇌ Dihydroxyacetone phosphate + H+ + NADH in the cytosol. Glycerol-3-Phosphate Dehydrogenase (NAD) (EC 1.1.1.94), encoded by ERR1022312.contigs.RAST.CDS.4535.
- Dihydroxyacetone phosphate + H2O → glycerone + phosphate in the cytosol. Alkaline Phosphatase (EC 3.1.3.1), encoded by ERR1022312.contigs.RAST.CDS.3883 or ERR1022312.contigs.RAST.CDS.2653.
- Glycerol 3-phosphate + NADP+ → Dihydroxyacetone phosphate + H+ + NADPH in the cytosol. glycerol-3-phosphate dehydrogenase (NADP) (EC 1.1.1.94), encoded by ERR1022312.contigs.RAST.CDS.4535.
- CDP-1,2-dioctadecanoylglycerol + L-serine → CMP + H+ + phosphatidylserine (dioctadecanoyl, n-C18:0) in the cytosol. Phosphatidylserine syntase (n-C18:0) (EC 2.7.8.8), no gene assigned.
- H+ + phosphatidylserine (dioctadecanoyl, n-C18:0) → CO2 + phosphatidylethanolamine (dioctadecanoyl, n-C18:0) in the cytosol. Phosphatidylserine decarboxylase (n-C18:0) (EC 4.1.1.65), no gene assigned.
- 1,2-Dianteisopentadecanoyl-sn-glycerol + UDPglucose ⇌ H+ + Monoglucosyl-1,2 dianteisopentadecanoylglycerol + UDP in the cytosol. anteisopentadecanoyl-UDP-glucosyltransferase (monoglucosyl), encoded by ERR1022312.contigs.RAST.CDS.2698.
- Monoglucosyl-1,2 dianteisopentadecanoylglycerol + UDPglucose ⇌ Diglucosyl-1,2 dianteisopentadecanoylglycerol + H+ + UDP in the cytosol. anteisopentadecanoyl-UDP-glucosyltransferase (diglucosyl), encoded by ERR1022312.contigs.RAST.CDS.2698.
- 1-Acyl-sn-glycero-3-phosphoethanolamine (n-C12:0) + H2O → laurate + sn-Glycero-3-phosphoethanolamine + H+ in the cytosol. Lysophospholipase L1 (2-acylglycerophosphoethanolamine, n-C12:0) (EC 3.1.1.5), encoded by ERR1022312.contigs.RAST.CDS.2386.
- 1-Acyl-sn-glycero-3-phosphoethanolamine (n-C14:0) + H2O → sn-Glycero-3-phosphoethanolamine + H+ + tetradecanoate (n-C14:0) in the cytosol. Lysophospholipase L1 (2-acylglycerophosphoethanolamine, n-C14:0) (EC 3.1.1.5), encoded by ERR1022312.contigs.RAST.CDS.2386.
- 1-Acyl-sn-glycero-3-phosphoethanolamine (n-C14:1) + H2O → sn-Glycero-3-phosphoethanolamine + H+ + tetradecenoate (n-C14:1) in the cytosol. Lysophospholipase L1 (2-acylglycerophosphoethanolamine, n-C14:1) (EC 3.1.1.5), encoded by ERR1022312.contigs.RAST.CDS.2386.
- 1-Acyl-sn-glycero-3-phosphoethanolamine (n-C16:0) + H2O → sn-Glycero-3-phosphoethanolamine + H+ + Hexadecanoate (n-C16:0) in the cytosol. Lysophospholipase L1 (2-acylglycerophosphoethanolamine, n-C16:0) (EC 3.1.1.5), encoded by ERR1022312.contigs.RAST.CDS.2386.
- 1-Acyl-sn-glycero-3-phosphoethanolamine (n-C16:1) + H2O → sn-Glycero-3-phosphoethanolamine + H+ + Hexadecenoate (n-C16:1) in the cytosol. Lysophospholipase L1 (2-acylglycerophosphoethanolamine, n-C16:1) (EC 3.1.1.5), encoded by ERR1022312.contigs.RAST.CDS.2386.
- 1-Acyl-sn-glycero-3-phosphoethanolamine (n-C18:0) + H2O → sn-Glycero-3-phosphoethanolamine + H+ + octadecanoate (n-C18:0) in the cytosol. Lysophospholipase L1 (2-acylglycerophosphoethanolamine, n-C18:0) (EC 3.1.1.5), encoded by ERR1022312.contigs.RAST.CDS.2386.
- 1-Acyl-sn-glycero-3-phosphoethanolamine (n-C18:1) + H2O → sn-Glycero-3-phosphoethanolamine + H+ + octadecenoate (n-C18:1) in the cytosol. Lysophospholipase L1 (2-acylglycerophosphoethanolamine, n-C18:1) (EC 3.1.1.5), encoded by ERR1022312.contigs.RAST.CDS.2386.
- 1-Acyl-sn-glycero-3-phosphoglycerol (n-C12:0) + H2O → laurate + Glycerophosphoglycerol + H+ in the cytosol. Lysophospholipase L1 (2-acylglycerophosphoglycerol, n-C12:0) (EC 3.1.1.5), encoded by ERR1022312.contigs.RAST.CDS.2386.
- 1-Acyl-sn-glycero-3-phosphoglycerol (n-C14:0) + H2O → Glycerophosphoglycerol + H+ + tetradecanoate (n-C14:0) in the cytosol. Lysophospholipase L1 (2-acylglycerophosphoglycerol, n-C14:0) (EC 3.1.1.5), encoded by ERR1022312.contigs.RAST.CDS.2386.
- 1-Acyl-sn-glycero-3-phosphoglycerol (n-C14:1) + H2O → Glycerophosphoglycerol + H+ + tetradecenoate (n-C14:1) in the cytosol. Lysophospholipase L1 (2-acylglycerophosphoglycerol, n-C14:1) (EC 3.1.1.5), encoded by ERR1022312.contigs.RAST.CDS.2386.
- 1-Acyl-sn-glycero-3-phosphoglycerol (n-C16:0) + H2O → Glycerophosphoglycerol + H+ + Hexadecanoate (n-C16:0) in the cytosol. Lysophospholipase L1 (2-acylglycerophosphoglycerol, n-C16:0) (EC 3.1.1.5), encoded by ERR1022312.contigs.RAST.CDS.2386.
- 1-Acyl-sn-glycero-3-phosphoglycerol (n-C16:1) + H2O → Glycerophosphoglycerol + H+ + Hexadecenoate (n-C16:1) in the cytosol. Lysophospholipase L1 (2-acylglycerophosphoglycerol, n-C16:1) (EC 3.1.1.5), encoded by ERR1022312.contigs.RAST.CDS.2386.
- 1-Acyl-sn-glycero-3-phosphoglycerol (n-C18:0) + H2O → Glycerophosphoglycerol + H+ + octadecanoate (n-C18:0) in the cytosol. Lysophospholipase L1 (2-acylglycerophosphoglycerol, n-C18:0) (EC 3.1.1.5), encoded by ERR1022312.contigs.RAST.CDS.2386.
- 1-Acyl-sn-glycero-3-phosphoglycerol (n-C18:1) + H2O → Glycerophosphoglycerol + H+ + octadecenoate (n-C18:1) in the cytosol. Lysophospholipase L1 (2-acylglycerophosphoglycerol, n-C18:1) (EC 3.1.1.5), encoded by ERR1022312.contigs.RAST.CDS.2386.
- 2-dodecanoyl-sn-glycerol 3-phosphate + H2O → laurate + Glycerol 3-phosphate + 2 H+ in the cytosol. Lysophospholipase L2 (2-acylglycerophosphotidate, n-C12:0) (EC 3.1.1.5), encoded by ERR1022312.contigs.RAST.CDS.2386.
- 2-tetradecanoyl-sn-glycerol 3-phosphate + H2O → Glycerol 3-phosphate + 2 H+ + tetradecanoate (n-C14:0) in the cytosol. Lysophospholipase L2 (2-acylglycerophosphotidate, n-C14:0) (EC 3.1.1.5), encoded by ERR1022312.contigs.RAST.CDS.2386.
- 2-tetradec-7-enoyl-sn-glycerol 3-phosphate + H2O → Glycerol 3-phosphate + 2 H+ + tetradecenoate (n-C14:1) in the cytosol. Lysophospholipase L2 (2-acylglycerophosphotidate, n-C14:1) (EC 3.1.1.5), encoded by ERR1022312.contigs.RAST.CDS.2386.
- 2-hexadecanoyl-sn-glycerol 3-phosphate + H2O → Glycerol 3-phosphate + 2 H+ + Hexadecanoate (n-C16:0) in the cytosol. Lysophospholipase L2 (2-acylglycerophosphotidate, n-C16:0) (EC 3.1.1.5), encoded by ERR1022312.contigs.RAST.CDS.2386.
- 2-hexadec-9-enoyl-sn-glycerol 3-phosphate + H2O → Glycerol 3-phosphate + 2 H+ + Hexadecenoate (n-C16:1) in the cytosol. Lysophospholipase L2 (2-acylglycerophosphotidate, n-C16:1) (EC 3.1.1.5), encoded by ERR1022312.contigs.RAST.CDS.2386.
- 2-octadecanoyl-sn-glycerol 3-phosphate + H2O → Glycerol 3-phosphate + 2 H+ + octadecanoate (n-C18:0) in the cytosol. Lysophospholipase L2 (2-acylglycerophosphotidate, n-C18:0) (EC 3.1.1.5), encoded by ERR1022312.contigs.RAST.CDS.2386.
- 2-octadec-11-enoyl-sn-glycerol 3-phosphate + H2O → Glycerol 3-phosphate + 2 H+ + octadecenoate (n-C18:1) in the cytosol. Lysophospholipase L2 (2-acylglycerophosphotidate, n-C18:1) (EC 3.1.1.5), encoded by ERR1022312.contigs.RAST.CDS.2386.
- 2-Acyl-sn-glycero-3-phosphoethanolamine (n-C12:0) + H2O → laurate + sn-Glycero-3-phosphoethanolamine + H+ in the cytosol. Lysophospholipase L2 (2-acylglycerophosphoethanolamine, n-C12:0) (EC 3.1.1.5), encoded by ERR1022312.contigs.RAST.CDS.2386.
- 2-Acyl-sn-glycero-3-phosphoethanolamine (n-C14:0) + H2O → sn-Glycero-3-phosphoethanolamine + H+ + tetradecanoate (n-C14:0) in the cytosol. Lysophospholipase L2 (2-acylglycerophosphoethanolamine, n-C14:0) (EC 3.1.1.5), encoded by ERR1022312.contigs.RAST.CDS.2386.
- 2-Acyl-sn-glycero-3-phosphoethanolamine (n-C14:1) + H2O → sn-Glycero-3-phosphoethanolamine + H+ + tetradecenoate (n-C14:1) in the cytosol. Lysophospholipase L2 (2-acylglycerophosphoethanolamine, n-C14:1) (EC 3.1.1.5), encoded by ERR1022312.contigs.RAST.CDS.2386.
- 2-Acyl-sn-glycero-3-phosphoethanolamine (n-C16:0) + H2O → sn-Glycero-3-phosphoethanolamine + H+ + Hexadecanoate (n-C16:0) in the cytosol. Lysophospholipase L2 (2-acylglycerophosphoethanolamine, n-C16:0) (EC 3.1.1.5), encoded by ERR1022312.contigs.RAST.CDS.2386.
- 2-Acyl-sn-glycero-3-phosphoethanolamine (n-C16:1) + H2O → sn-Glycero-3-phosphoethanolamine + H+ + Hexadecenoate (n-C16:1) in the cytosol. Lysophospholipase L2 (2-acylglycerophosphoethanolamine, n-C16:1) (EC 3.1.1.5), encoded by ERR1022312.contigs.RAST.CDS.2386.
- 2-Acyl-sn-glycero-3-phosphoethanolamine (n-C18:0) + H2O → sn-Glycero-3-phosphoethanolamine + H+ + octadecanoate (n-C18:0) in the cytosol. Lysophospholipase L2 (2-acylglycerophosphoethanolamine, n-C18:0) (EC 3.1.1.5), encoded by ERR1022312.contigs.RAST.CDS.2386.
- 2-Acyl-sn-glycero-3-phosphoethanolamine (n-C18:1) + H2O → sn-Glycero-3-phosphoethanolamine + H+ + octadecenoate (n-C18:1) in the cytosol. Lysophospholipase L2 (2-acylglycerophosphoethanolamine, n-C18:1) (EC 3.1.1.5), encoded by ERR1022312.contigs.RAST.CDS.2386.
- 2-Acyl-sn-glycero-3-phosphoglycerol (n-C12:0) + H2O → laurate + Glycerophosphoglycerol + H+ in the cytosol. Lysophospholipase L2 (2-acylglycerophosphoglycerol, n-C12:0) (EC 3.1.1.5), encoded by ERR1022312.contigs.RAST.CDS.2386.
- 2-Acyl-sn-glycero-3-phosphoglycerol (n-C14:0) + H2O → Glycerophosphoglycerol + H+ + tetradecanoate (n-C14:0) in the cytosol. Lysophospholipase L2 (2-acylglycerophosphoglycerol, n-C14:0) (EC 3.1.1.5), encoded by ERR1022312.contigs.RAST.CDS.2386.
- 2-Acyl-sn-glycero-3-phosphoglycerol (n-C14:1) + H2O → Glycerophosphoglycerol + H+ + tetradecenoate (n-C14:1) in the cytosol. Lysophospholipase L2 (2-acylglycerophosphoglycerol, n-C14:1) (EC 3.1.1.5), encoded by ERR1022312.contigs.RAST.CDS.2386.
- 2-Acyl-sn-glycero-3-phosphoglycerol (n-C16:0) + H2O → Glycerophosphoglycerol + H+ + Hexadecanoate (n-C16:0) in the cytosol. Lysophospholipase L2 (2-acylglycerophosphoglycerol, n-C16:0) (EC 3.1.1.5), encoded by ERR1022312.contigs.RAST.CDS.2386.
- 2-Acyl-sn-glycero-3-phosphoglycerol (n-C16:1) + H2O → Glycerophosphoglycerol + H+ + Hexadecenoate (n-C16:1) in the cytosol. Lysophospholipase L2 (2-acylglycerophosphoglycerol, n-C16:1) (EC 3.1.1.5), encoded by ERR1022312.contigs.RAST.CDS.2386.
- 2-Acyl-sn-glycero-3-phosphoglycerol (n-C18:0) + H2O → Glycerophosphoglycerol + H+ + octadecanoate (n-C18:0) in the cytosol. Lysophospholipase L2 (2-acylglycerophosphoglycerol, n-C18:0) (EC 3.1.1.5), encoded by ERR1022312.contigs.RAST.CDS.2386.
- 2-Acyl-sn-glycero-3-phosphoglycerol (n-C18:1) + H2O → Glycerophosphoglycerol + H+ + octadecenoate (n-C18:1) in the cytosol. Lysophospholipase L2 (2-acylglycerophosphoglycerol, n-C18:1) (EC 3.1.1.5), encoded by ERR1022312.contigs.RAST.CDS.2386.

Genes: ERR1022312.contigs.RAST.CDS.4653, ERR1022312.contigs.RAST.CDS.1031, ERR1022312.contigs.RAST.CDS.2698, ERR1022312.contigs.RAST.CDS.3883, ERR1022312.contigs.RAST.CDS.2653, ERR1022312.contigs.RAST.CDS.1602, ERR1022312.contigs.RAST.CDS.2873, ERR1022312.contigs.RAST.CDS.4534, ERR1022312.contigs.RAST.CDS.897, ERR1022312.contigs.RAST.CDS.4535, ERR1022312.contigs.RAST.CDS.1541, ERR1022312.contigs.RAST.CDS.1372, ERR1022312.contigs.RAST.CDS.1671, ERR1022312.contigs.RAST.CDS.880, ERR1022312.contigs.RAST.CDS.2386, ERR1022312.contigs.RAST.CDS.3040, ERR1022312.contigs.RAST.CDS.4635